Gut microbiome atlas model msp_0384: Reactions with no subsystem (part 2 of 3)
Organism: unclassified Clostridiales 5 (metagenomic species pangenome msp_0384)
449 reactions.

143. 1-hexadecanoyl-sn-glycerol 3-phosphate O-acyltransferase (n-C16:0), EC 2.3.1.51
   Palmitoyl-ACP + 1-hexadecanoyl-sn-glycerol 3-phosphate -> ACP + 1,2-dihexadecanoyl-sn-glycerol 3-phosphate  (cytosol)

144. Lysophospholipase L1 (2-acylglycerophosphotidate, n-C16:0) (periplasm), EC 3.1.1.5
   H2O + 1-hexadecanoyl-sn-glycerol 3-phosphate -> H+ + Glycerol-3-phosphate + Palmitate  (cytosol)

145. glycerol-3-phosphate acyltransferase (C16:1), EC 2.3.1.15
   Glycerol-3-phosphate + Hexadecenoyl-ACP -> ACP + 1-hexadec-9-enoyl-sn-glycerol 3-phosphate  (cytosol)

146. 1-hexadec-7-enoyl-sn-glycerol 3-phosphate O-acyltransferase (n-C16:1), EC 2.3.1.51
   Hexadecenoyl-ACP + 1-hexadec-9-enoyl-sn-glycerol 3-phosphate -> ACP + 1,2-dihexadec-9-enoyl-sn-glycerol 3-phosphate  (cytosol)

147. Lysophospholipase L1 (2-acylglycerophosphotidate, n-C16:1) (periplasm), EC 3.1.1.5
   H2O + 1-hexadec-9-enoyl-sn-glycerol 3-phosphate -> H+ + Glycerol-3-phosphate + hexadecenoate  (cytosol)

148. glycerol-3-phosphate acyltransferase (C18:0), EC 2.3.1.15
   Glycerol-3-phosphate + Octadecanoyl-ACP -> ACP + 1-octadecanoyl-sn-glycerol 3-phosphate  (cytosol)

149. 1-octadecanoyl-sn-glycerol 3-phosphate O-acyltransferase (n-C18:0), EC 2.3.1.51
   Octadecanoyl-ACP + 1-octadecanoyl-sn-glycerol 3-phosphate -> ACP + 1,2-dioctadecanoyl-sn-glycerol 3-phosphate  (cytosol)

150. Lysophospholipase L1 (2-acylglycerophosphotidate, n-C18:0) (periplasm), EC 3.1.1.5
   H2O + 1-octadecanoyl-sn-glycerol 3-phosphate -> H+ + Glycerol-3-phosphate + ocdca  (cytosol)

151. palmitoyl-glycerol-3-phosphate O-acyltransferase, EC 2.3.1.15
   Glycerol-3-phosphate + Palmitoyl-CoA -> CoA + 1-hexadecanoyl-sn-glycerol 3-phosphate  (cytosol)

152. palmitoyl-1-acylglycerol-3-phosphate O-acyltransferase, EC 2.3.1.51
   Palmitoyl-CoA + 1-hexadecanoyl-sn-glycerol 3-phosphate -> CoA + 1,2-dihexadecanoyl-sn-glycerol 3-phosphate  (cytosol)

153. myristoyl-glycerol-3-phosphate O-acyltransferase, EC 2.3.1.15
   Glycerol-3-phosphate + Myristoyl-CoA -> CoA + 1-tetradecanoyl-sn-glycerol 3-phosphate  (cytosol)

154. myristoyl-1-acylglycerol-3-phosphate O-acyltransferase, EC 2.3.1.51
   Myristoyl-CoA + 1-tetradecanoyl-sn-glycerol 3-phosphate -> CoA + 1,2-ditetradecanoyl-sn-glycerol 3-phosphate  (cytosol)

155. isoheptadecanoyl-glycerol-3-phosphate O-acyltransferase, EC 2.3.1.15
   Glycerol-3-phosphate + fa11coa -> CoA + 1-isoheptadecanoyl-sn-glycerol 3-phosphate  (cytosol)

156. isoheptadecanoyl-1-acylglycerol-3-phosphate O-acyltransferase, EC 2.3.1.51
   fa11coa + 1-isoheptadecanoyl-sn-glycerol 3-phosphate -> CoA + 1,2-diisoheptadecanoyl-sn-glycerol 3-phosphate  (cytosol)

157. anteisoheptadecanoyl-glycerol-3-phosphate O-acyltransferase, EC 2.3.1.15
   Glycerol-3-phosphate + fa12coa -> CoA + 1-anteisoheptadecanoyl-sn-glycerol 3-phosphate  (cytosol)

158. anteisoheptadecanoyl-1-acylglycerol-3-phosphate O-acyltransferase, EC 2.3.1.51
   fa12coa + 1-anteisoheptadecanoyl-sn-glycerol 3-phosphate -> CoA + 1,2-dianteisoheptadecanoyl-sn-glycerol 3-phosphate  (cytosol)

159. isotetradecanoyl-glycerol-3-phosphate O-acyltransferase, EC 2.3.1.15
   Glycerol-3-phosphate + fa1coa -> CoA + 1-isotetradecanoyl-sn-glycerol 3-phosphate  (cytosol)

160. isotetradecanoyl-1-acylglycerol-3-phosphate O-acyltransferase, EC 2.3.1.51
   fa1coa + 1-isotetradecanoyl-sn-glycerol 3-phosphate -> CoA + 1,2-diisotetradecanoyl-sn-glycerol 3-phosphate  (cytosol)

161. isopentadecanoyl-glycerol-3-phosphate O-acyltransferase, EC 2.3.1.15
   Glycerol-3-phosphate + fa3coa -> CoA + 1-isopentadecanoyl-sn-glycerol 3-phosphate  (cytosol)

162. isopentadecanoyl-1-acylglycerol-3-phosphate O-acyltransferase, EC 2.3.1.51
   fa3coa + 1-isopentadecanoyl-sn-glycerol 3-phosphate -> CoA + 1,2-diisopentadecanoyl-sn-glycerol 3-phosphate  (cytosol)

163. anteisopentadecanoyl-glycerol-3-phosphate O-acyltransferase, EC 2.3.1.15
   Glycerol-3-phosphate + fa4coa -> CoA + 1-anteisopentadecanoyl-sn-glycerol 3-phosphate  (cytosol)

164. anteisopentadecanoyl-1-acylglycerol-3-phosphate O-acyltransferase, EC 2.3.1.51
   fa4coa + 1-anteisopentadecanoyl-sn-glycerol 3-phosphate -> CoA + 1,2-dianteisopentadecanoyl-sn-glycerol 3-phosphate  (cytosol)

165. isohexadecanoyl-glycerol-3-phosphate O-acyltransferase, EC 2.3.1.15
   Glycerol-3-phosphate + fa6coa -> CoA + 1-isohexadecanoyl-sn-glycerol 3-phosphate  (cytosol)

166. isohexadecanoyl-1-acylglycerol-3-phosphate O-acyltransferase, EC 2.3.1.51
   fa6coa + 1-isohexadecanoyl-sn-glycerol 3-phosphate -> CoA + 1,2-diisohexadecanoyl-sn-glycerol 3-phosphate  (cytosol)

167. fatty-acid-CoA ligase (octadecanoate transport via vectoral Co-A coupling), EC 6.2.1.3
   ATP + CoA + H+ + ocdca -> PPi + AMP + strcoa  (cytosol)

168. stearoyl-1-acylglycerol-3-phosphate O-acyltransferase, EC 2.3.1.51
   strcoa + 1-octadecanoyl-sn-glycerol 3-phosphate -> CoA + 1,2-dioctadecanoyl-sn-glycerol 3-phosphate  (cytosol)

169. fatty-acid-CoA ligase (hexadecenoate transport via vectoral Co-A coupling), EC 6.2.1.3
   ATP + CoA + H+ + hexadecenoate -> PPi + AMP + Hexadecenoyl-CoA  (cytosol)

170. fatty-acid-CoA ligase (octadecenoate transport via vectoral Co-A coupling), EC 6.2.1.3
   ATP + CoA + H+ + octadecenoate -> PPi + AMP + Octadecenoyl-CoA  (cytosol)

171. Lysophospholipase L1 (2-acylglycerophosphotidate, n-C14:1) (periplasm), EC 3.1.1.5
   H2O + 1-tetradec-7-enoyl-sn-glycerol 3-phosphate -> H+ + Glycerol-3-phosphate + tetradecenoate  (cytosol)

172. fatty-acid-CoA ligase (tetradecenoate transport via vectoral Co-A coupling), EC 6.2.1.3
   ATP + CoA + H+ + tetradecenoate -> PPi + AMP + Tetradecenoyl-CoA  (cytosol)

173. 1-tetradecanoyl-sn-glycerol 3-phosphate O-acyltransferase (n-C12:0), EC 2.3.1.51
   Dodecanoyl-ACP + 1-dodecanoyl-sn-glycerol 3-phosphate -> ACP + 1,2-didodecanoyl-sn-glycerol 3-phosphate  (cytosol)

174. Lysophospholipase L1 (2-acylglycerophosphotidate, n-C12:0) (periplasm), EC 3.1.1.5
   H2O + 1-dodecanoyl-sn-glycerol 3-phosphate -> H+ + Glycerol-3-phosphate + ddca  (cytosol)

175. fatty-acid-CoA ligase (dodecanoate transport via vectoral Co-A coupling), EC 6.2.1.3
   ATP + CoA + H+ + ddca -> PPi + AMP + Lauroyl-CoA  (cytosol)

176. Glycerone phosphate phosphohydrolase (alkaline optimum), EC 3.1.3.1
   H2O + Glycerone-phosphate -> Phosphate + H+ + Glycerone  (cytosol)

177. Dethiobiotin:sulfur sulfurtransferase, EC 2.8.1.6
   2 S + Dethiobiotin -> BIOT + H2S  (cytosol)

178. Biotin:apo-[acetyl-CoA:carbondioxide ligase (ADP-forming)] ligase, EC 6.3.4.15
   ATP + H+ + BIOT + Apo-[acetyl-CoA carboxylase] -> PPi + AMP + Holo-[acetyl-CoA carboxylase]  (cytosol)

179. D-Galactose:NAD+ 1-oxidoreductase, EC 1.1.1.21
   NADH + Dulcose -> NAD + 3 H+ + Galactose  (cytosol)

180. aldose-1-epimerase, EC 5.1.3.3
   beta D-Galactose <-> Galactose  (cytosol)

181. D-Galactose:NADP+ 1-oxidoreductase, EC 1.1.1.21
   NADPH + Dulcose -> NADP + 3 H+ + Galactose  (cytosol)

182. sn-Glycero-3-phospho-1-inositol glycerophosphohydrolase, EC 3.1.4.44, 3.1.4.46
   H2O + sn-glycero-3-Phospho-1-inositol -> Glycerol-3-phosphate + L-Inositol  (cytosol)

183. S-(5-deoxy-D-ribos-5-yl)-L-homocysteine homocysteine-lyase, EC 4.4.1.21
   H2O + S-Ribosylhomocysteine -> D-Ribose + Homocysteine  (cytosol)

184. ATP:cellobiose 6-phosphotransferase, EC 2.7.1.85
   ATP + CELB -> ADP + cellobiose 6-phoshate  (cytosol)

185. Lactose 6-phosphate galactohydrolase, EC 3.2.1.23
   H2O + Lactose-6-phosphate -> Phosphate + H+ + LACT  (cytosol)

186. Lactose galactohydrolase, EC 3.2.1.108, 3.2.1.23
   H2O + LACT -> D-Glucose + Galactose  (cytosol)

187. Amylomaltase (maltohexaose), EC 2.4.1.25
   Maltose + Maltohexaose <-> D-Glucose + Maltoheptaose  (cytosol)

188. Glucokinase, EC 2.7.1.2
   ATP + D-Glucose -> ADP + beta-D-Glucose 6-phosphate  (cytosol)

189. beta-glucosidase (methyl-alpha-D-glucoside), EC 3.2.1.21
   H2O + alpha-Methyl-D-glucoside <-> D-Glucose + Methanol  (cytosol)

190. beta-glucosidase, EC 3.2.1.21
   H2O + beta-Methylglucoside <-> D-Glucose + Methanol  (cytosol)

191. Hydorogen-peroxide:hydrogen-peroxide oxidoreductase, EC 1.11.1.6, 1.11.1.7
   H2O2 + Methanol -> 2 H2O + Formaldehyde  (cytosol)

192. Protein-L-glutamate-O4-methyl-ester acylhydrolase, EC 3.1.1.61
   H2O + Protein glutamate methyl ester <-> H+ + Methanol + Protein glutamate  (cytosol)

193. S-Adenosyl-L-methionine:protein-L-glutamate O-methyltransferase, EC 2.1.1.80
   S-Adenosyl-L-methionine + Protein glutamate -> S-Adenosyl-homocysteine + Protein glutamate methyl ester  (cytosol)

194. Isomaltose 6-alpha-D-glucanohydrolase, EC 3.2.1.10
   H2O + Brachiose -> 2 D-Glucose  (cytosol)

195. Pyrimidine-5'-nucleotide phosphoribo(deoxyribo)hydrolase, EC 3.2.2.10
   H2O + Pyrimidine 5'-nucleotide -> 3 H+ + ribose-5-phosphate + Pyrimidine  (cytosol)

196. D-Sedoheptulose-7-phosphate:thiamin diphosphate, EC 2.2.1.1
   TPP + Sedoheptulose7-phosphate <-> ribose-5-phosphate + 2-(1,2-Dihydroxyethyl)-TPP  (cytosol)

197. D-xylulose-5-phosphate:thiamin diphosphate, EC 2.2.1.1, 2.2.1.3
   TPP + D-Xylulose5-phosphate <-> Glyceraldehyde3-phosphate + 2-(1,2-Dihydroxyethyl)-TPP  (cytosol)

198. ATP:streptomycin 3''-adenylyltransferase, EC 2.7.7.47
   ATP + Streptomycin -> PPi + 3''-Adenylylstreptomycin  (cytosol)

199. Purine nucleoside:orthophosphate ribosyltransferase, EC 2.4.2.1
   Phosphate + H+ + Nebularine <-> Purine + Ribose 1-phosphate  (cytosol)

200. Shikimate:NADP+ 5-oxidoreductase, EC 1.1.1.25
   NADPH + H+ + 5-Dehydroshikimate -> NADP + Shikimate  (cytosol)

201. O-Succinyl-L-homoserine succinate-lyase (adding cysteine), EC 2.5.1.48, 4.2.99.9
   Succinate + Cystathionine <-> L-Cysteine + O-Succinyl-L-homoserine  (cytosol)

202. Lactaldehyde:NAD+ 1-oxidoreductase, EC 1.1.1.21
   NADH + H+ + 2-Oxopropanal -> NAD + Lactaldehyde  (cytosol)

203. Propane-1,2-diol:NAD+ 1-oxidoreductase, EC 1.1.1.21
   NADPH + H+ + Lactaldehyde -> NADP + 1,2-Propanediol  (cytosol)

204. 2-Acyl-sn-glycero-3-phosphocholine acylhydrolase, EC 3.1.1.5
   H2O + 3-Lysolecithin -> Carboxylic acid + H+ + Glycerophosphocholine  (cytosol)

205. (R)-10-Hydroxystearate 10-hydro-lyase, EC 4.2.1.53
   H2O + Oleate -> (R)-10-Hydroxystearate  (cytosol)

206. D-O-Phosphoserine phosphohydrolase, EC 3.1.3.3
   H2O + D-O-Phosphoserine -> Phosphate + H+ + D-Serine  (cytosol)

207. 3'-Ribonucleotide phosphohydrolase, EC 3.1.3.6
   H2O + 3'-Ribonucleotide -> Phosphate + H+ + Ribonucleoside  (cytosol)

208. 2,5-Dihydroxypyridine:oxygen 5,6-oxidoreductase, EC 1.13.11.9
   H2O + O2 + 2,5-Dihydroxypyridine -> Formate + 2 H+ + Maleamate  (cytosol)

209. Formyl-L-methionyl peptide amidohydrolase, EC 3.5.1.88
   H2O + Formyl-L-methionyl peptide <-> Formate + H+ + Methionyl peptide  (cytosol)

210. 1-Palmitoylglycerol-3-phosphate:NADP+ oxidoreductase, EC 1.1.1.101
   NADPH + H+ + Palmitoylglycerone phosphate -> NADP + 1-Palmitoylglycerol 3-phosphate  (cytosol)

211. Nucleoside-2',3'-cyclic-phosphate 3'-nucleotidohydrolase, EC 3.1.4.16
   H2O + 2',3'-Cyclic nucleotide -> Nucleoside 3'-phosphate  (cytosol)

212. Galactosylglycerol galactohydrolase, EC 3.2.1.23
   H2O + Galactosylglycerol -> Glycerol + Galactose  (cytosol)

213. L-Glutaminyl-peptide gamma-gluramyltransferase (cyclizing), EC 2.3.2.5
   H+ + L-Glutaminyl-peptide -> NH3 + 5-Oxoprolyl-peptide  (cytosol)

214. N-Acetylmuramoyl-Ala amidohydrolase, EC 3.5.1.28
   H2O + N-Acetylmuramoyl-Ala <-> L-Alanine + N-Acetyl-D-muramoate  (cytosol)

215. N-Acetylmuramoyl-Ala amidohydrolase, EC 3.5.1.28
   H2O + N-Acetylmuramoyl-Ala <-> L-Alanine + N-Acetylmuramate  (cytosol)

216. Trihexosylceramide N-acetylhexosaminohydrolase, EC 3.2.1.52
   H2O + Globoside -> N-Acetyl-D-chondrosamine + Trihexosylceramide  (cytosol)

217. (S)-4-Amino-5-oxopentanoate:NADP+ 5-oxidoreductase, EC 1.2.1.41
   NADP + Phosphate + L-Glutamate1-semialdehyde <-> NADPH + L-Glutamyl 1-phosphate  (cytosol)

218. 1-(1-Alkenyl)-sn-glycero-3-phosphocholine acylhydrolase, EC 3.1.1.5
   H2O + 1-Alkenylglycerophosphocholine -> H+ + Glycerophosphocholine + Alkenate  (cytosol)

219. GDP-L-fucose:beta-D-galactosyl-N-acetyl-D-glucosaminyl-R, EC 2.4.1.65
   GDP-L-fucose + 1,3-beta-D-Galactosyl-N-acetyl-D-glucosaminyl-R <-> GDP + 1,3-beta-D-Galactosyl-(alpha-1,4-L-fucosyl)-N-acetyl-D-glucosaminyl- R  (cytosol)

220. ATP:L-methione S-adenosyltransferase, EC 2.5.1.6
   H2O + ATP + Selenomethionine <-> Phosphate + PPi + Se-Adenosylselenomethionine  (cytosol)

221. rxn03282, EC 1.1.1.1
   NAD + 5beta-Cholestane-3alpha,7alpha,26-triol <-> NADH + H+ + 3alpha,7alpha-Dihydroxy-5beta-cholestan-26-al  (cytosol)

222. Undecaprenyl-diphospho-N-acetylmuramoyl-(N-acetylglucosamine)-, EC 6.3.1.2
   ATP + NH3 + Undecaprenyl-diphospho-N-acetylmuramoyl--N-acetylglucosamine-L-ala-D-glu-meso-2-6-diaminopimeloyl-D-ala-D-ala -> ADP + Phosphate + H+ + Undecaprenyl-diphospho-N-acetylmuramoyl-(N-acetylglucosamine)-L-alanyl-D-glutaminyl-meso-2,6-diaminopimeloyl-D-alanyl-D-alanine  (cytosol)

223. Gal-beta1->3GalNAc-beta1->4Gal-beta1->4Glc-beta1->1'Cer, EC 3.2.1.23
   H2O + GA1 -> Galactose + GA2  (cytosol)

224. beta-D-Galactosyl-1,4-beta-D-glucosylceramide, EC 3.2.1.52
   H2O + GA2 -> N-Acetyl-D-chondrosamine + LacCer  (cytosol)

225. Acylneuraminyl hydrolase, EC 3.2.1.18
   H2O + GQ1 -> Neu5Ac + GT1b  (cytosol)

226. rxn03467, EC 3.2.1.18
   H2O + GT1b -> Neu5Ac + GD1b  (cytosol)

227. rxn03548, EC 1.1.1.1
   trans-3-Chloro-2-propene-1-ol -> 2 H+ + 3-Chloroallyl aldehyde  (cytosol)

228. rxn03549, EC 1.1.1.1
   cis-3-Chloro-2-propene-1-ol -> 2 H+ + 3-Chloroallyl aldehyde  (cytosol)

229. trans-hexaprenyltranstransferase, EC 2.5.1.30
   Isopentenyldiphosphate + all-trans-Hexaprenyl diphosphate -> PPi + all-trans-Heptaprenyl diphosphate  (cytosol)

230. rxn12008, EC 2.5.1.-
   Isopentenyldiphosphate + all-trans-Heptaprenyl diphosphate -> PPi + Farnesylfarnesylgeraniol  (cytosol)

231. (E)-octaprenyl-diphosphate:isopentenyl-diphosphate, EC 2.5.1.11
   Isopentenyldiphosphate + Farnesylfarnesylgeraniol -> PPi + Solanesyl diphosphate  (cytosol)

232. (E)-nonaprenyl-diphosphate:isopentenyl-diphosphatenonaprenyltranstransferase, EC 2.5.1.-
   Isopentenyldiphosphate + Solanesyl diphosphate -> PPi + all trans Decaprenyl diphosphate  (cytosol)

233. di-trans,poly-cis-decaprenyl-diphosphate:isopentenyl-diphosphate, EC 2.5.1.31
   Isopentenyldiphosphate + all trans Decaprenyl diphosphate -> PPi + Bactoprenyl diphosphate  (cytosol)

234. murein polymerizing transglycosylase 2 (three linked units)
   Undecaprenyl-diphospho-N-acetylmuramoyl--N-acetylglucosamine-L-ala-D-glu-meso-2-6-diaminopimeloyl-D-ala-D-ala + two linked disacharide pentapeptide murein units (uncrosslinked, middle of chain) <-> Bactoprenyl diphosphate + three linked disacharide pentapeptide murein units (uncrosslinked, middle of chain)  (cytosol)

235. murein crosslinking transpeptidase 1A:(A2pm->D-ala) (periplasm)
   three linked disacharide pentapeptide murein units (uncrosslinked, middle of chain) <-> 2 D-Alanine + three disacharide linked murein units (pentapeptide crosslinked tetrapeptide (A2pm->D-ala) tetrapeptide corsslinked tetrapeptide (A2pm->D-ala)) (middle of chain)  (cytosol)

236. murein D,D-carboxypeptidase (murein5px4p) (periplasm), EC 3.4.16.4
   H2O + two disacharide linked murein units, pentapeptide crosslinked tetrapeptide (A2pm->D-ala) (middle of chain) <-> D-Alanine + two disacharide linked murein units, tetrapeptide corsslinked tetrapeptide (A2pm->D-ala) (middle of chain)  (cytosol)

237. murein D,D-carboxypeptidase (murein5px4px4p) (periplasm), EC 3.4.16.4
   H2O + three disacharide linked murein units (pentapeptide crosslinked tetrapeptide (A2pm->D-ala) tetrapeptide corsslinked tetrapeptide (A2pm->D-ala)) (middle of chain) <-> D-Alanine + three disacharide linked murein units (tetrapeptide crosslinked tetrapeptide (A2pm->D-ala) & tetrapeptide corsslinked tetrapeptide (A2pm->D-ala)) (middle of chain)  (cytosol)

238. murein D,D-carboxypeptidase (murein5p5p) (periplasm), EC 3.4.16.4
   H2O + two linked disacharide pentapeptide murein units (uncrosslinked, middle of chain) <-> D-Alanine + two linked disacharide pentapeptide and tetrapeptide murein units (uncrosslinked, middle of chain)  (cytosol)

239. murein D,D-carboxypeptidase (murein5p4p) (periplasm), EC 3.4.16.4
   H2O + two linked disacharide pentapeptide and tetrapeptide murein units (uncrosslinked, middle of chain) <-> D-Alanine + two linked disacharide tetrapeptide murein units (uncrosslinked, middle of chain)  (cytosol)

240. murein D,D-carboxypeptidase (murein5p3p) (periplasm), EC 3.4.16.4
   H2O + two linked disacharide pentapeptide and tripeptide murein units (uncrosslinked, middle of chain) <-> D-Alanine + two linked disacharide tetrapeptide and tripeptide murein units (uncrosslinked, middle of chain)  (cytosol)

241. murein L,D-carboxypeptidase (murein4p3p) (periplasm), EC 3.4.17.13
   H2O + two linked disacharide tetrapeptide and tripeptide murein units (uncrosslinked, middle of chain) <-> D-Alanine + two linked disacharide tripeptide murein units (uncrosslinked, middle of chain)  (cytosol)

242. murein D,D-endopeptidase (murein5px4p) (periplasm)
   H2O + two disacharide linked murein units, pentapeptide crosslinked tetrapeptide (A2pm->D-ala) (middle of chain) <-> two linked disacharide pentapeptide and tetrapeptide murein units (uncrosslinked, middle of chain)  (cytosol)

243. (R)-2-Hydroxyacid:NADP+ oxidoreductase, EC 1.1.1.272
   NADP + (S)-3-Sulfolactate <-> NADPH + H+ + 3-Sulfopyruvate  (cytosol)

244. 5'-ribonucleotide phosphohydrolase, EC 3.1.3.5
   H2O + 5'-Ribonucleotide -> Phosphate + H+ + Ribonucleoside  (cytosol)

245. D-glucitol:NADP+ oxidoreductase, EC 1.1.1.289
   NADPH + H+ + L-Sorbose -> NADP + Sorbitol  (cytosol)

246. FACOAL140(ISO), EC 6.2.1.3
   ATP + CoA + H+ + fa1 -> PPi + AMP + fa1coa  (cytosol)

247. FACOAL150(anteiso), EC 6.2.1.3
   ATP + CoA + H+ + fa4 -> PPi + AMP + fa4coa  (cytosol)

248. FACOAL150(ISO), EC 6.2.1.3
   ATP + CoA + H+ + fa3 -> PPi + AMP + fa3coa  (cytosol)

249. FACOAL160(ISO), EC 6.2.1.3
   ATP + CoA + H+ + fa6 -> PPi + AMP + fa6coa  (cytosol)

250. FACOAL170(anteiso), EC 6.2.1.3
   ATP + CoA + H+ + fa12 -> PPi + AMP + fa12coa  (cytosol)

251. FACOAL170(ISO), EC 6.2.1.3
   ATP + CoA + H+ + fa11 -> PPi + AMP + fa11coa  (cytosol)

252. cysteine synthase (Thiosulfate), EC 4.2.99.8, 2.5.1.47, 2.5.1.49
   H2S2O3 + O-Acetyl-L-serine + trdrd -> Acetate + Sulfite + L-Cysteine + trdox  (cytosol)

253. Acyl-CoA hydrolase, EC 3.1.2.18, 3.1.2.19, 3.1.2.20
   H2O + Acyl-CoA -> CoA + Carboxylic acid + H+  (cytosol)

254. Secondary_alcohol:NAD+ oxidoreductase, EC 1.1.1.1
   NADH + H+ + Ketone -> NAD + Secondary alcohol  (cytosol)

255. primary_alcohol:NADP+ oxidoreductase, EC 1.1.1.2, 1.1.1.71
   NADPH + H+ + RCHO -> NADP + 1-Alcohol  (cytosol)

256. Orthophosphoric-monoester phosphohydrolase (alkaline optimum), EC 3.1.3.1, 3.1.3.2
   H2O + Phosphate monoester -> Phosphate + Alcohol + H+  (cytosol)

257. Dethiobiotin:sulfur sulfurtransferase, EC 2.8.1.6
   2 S-Adenosyl-L-methionine + S + Dethiobiotin -> 2 L-Methionine + BIOT + 2 5'-Deoxyadenosine  (cytosol)

258. Formate acetyltransferase-glycine, EC 1.97.1.4
   S-Adenosyl-L-methionine + Dihydroflavodoxin + [Formate C-acetyltransferase]-glycine <-> L-Methionine + 5'-Deoxyadenosine + Flavodoxin semiquinone + [Formate C-acetyltransferase]-glycin-2-yl radical  (cytosol)

259. 2-Lysophosphatidylcholine acylhydrolase, EC 3.1.1.5
   2 H2O + Lecithin -> 2 Carboxylic acid + 2 H+ + Glycerophosphocholine  (cytosol)

260. (S)-2-Hydroxy-acid:oxygen 2-oxidoreductase, EC 1.1.3.15
   O2 + (S)-2-Hydroxyacid -> H2O2 + 2-Oxo acid  (cytosol)

261. rxn05778, EC 1.4.1.1, 1.4.1.2, 1.4.1.3, 1.4.1.4, 1.4.1.5, 1.4.1.7, 1.4.1.8, 1.4.1.9, 1.4.1.10, 1.4.1.12, 1.4.1.15, 1.4.1.19, 1.4.1.20
   NADH + NH3 + 2-Oxo acid -> H2O + NAD + alpha-Amino acid  (cytosol)

262. rxn05779, EC 1.4.1.1, 1.4.1.2, 1.4.1.3, 1.4.1.4, 1.4.1.5, 1.4.1.7, 1.4.1.8, 1.4.1.9, 1.4.1.10, 1.4.1.12, 1.4.1.15, 1.4.1.19, 1.4.1.20
   NADPH + NH3 + 2-Oxo acid -> H2O + NADP + alpha-Amino acid  (cytosol)

263. triacylglycerol acylhydrolase, EC 3.1.1.3, 3.1.1.34, 3.1.1.79
   H2O + Triglyceride -> Carboxylic acid + H+ + 1,2-Diacyl-sn-glycerol  (cytosol)

264. 1,2-Diacyl-sn-glycerol acylhydrolase, EC 3.1.1.3
   H2O + 1,2-Diacyl-sn-glycerol -> Carboxylic acid + H+ + 2-Glyceride  (cytosol)

265. acyl-[acyl-carrier-protein]:NAD+ oxidoreductase, EC 1.3.1.9
   NADH + H+ + trans-2,3-Dehydroacyl-[acyl-carrier protein] -> NAD + Acyl-[acyl-carrier protein]  (cytosol)

266. Acyl-[acyl-carrier protein]:NADP+ oxidoreductase (A-specific), EC 1.3.1.10, 1.3.1.39
   NADPH + H+ + trans-2,3-Dehydroacyl-[acyl-carrier protein] -> NADP + Acyl-[acyl-carrier protein]  (cytosol)

267. NADH:ubiquinone oxidoreductase, EC 1.6.5.3
   NADH + H+ + Q -> NAD + QH2  (cytosol)

268. rxn06285, EC 2.1.1.72
   S-Adenosyl-L-methionine + DNA adenine -> S-Adenosyl-homocysteine + H+ + DNA 6-methylaminopurine  (cytosol)

269. tRNA-uridine uracilmutase, EC 5.4.99.12
   tRNA uridine -> tRNA pseudouridine  (cytosol)

270. alpha-L-fucoside fucohydrolase, EC 3.2.1.51
   H2O + alpha-L-Fucoside -> Alcohol + L-Fucose  (cytosol)

271. (3R)-3-Hydroxyacyl-CoA hydro-lyase, EC 4.2.1.17
   (R)-3-Hydroxyacyl-CoA <-> H2O + cis-2,3-Dehydroacyl-CoA  (cytosol)

272. ADP-D-ribosyl-[dinitrogen reductase] ADPribosylhydrolase, EC 3.2.2.24
   H2O + ADP-D-ribosyl-[dinitrogen reductase] <-> ADP-D-ribose + [Dinitrogen reductase]  (cytosol)

273. rxn06394, EC 3.2.1.18
   H2O + GM3 -> Neu5Ac + LacCer  (cytosol)

274. GDP-L-fucose:1,4-beta-D-galactosyl-N-acetyl-D-glucosaminyl-R, EC 2.4.1.152
   GDP-L-fucose + 1,4-beta-Galactosyl-N-acetyl-D-glucosaminyl-R <-> GDP + 1,4-beta-D-Galactosyl-(alpha-1,3-L-fucosyl)-N-acetyl-D-glucosaminyl- R  (cytosol)

275. tRNA-guanine:queuine tRNA-ribosyltransferase, EC 2.4.2.29
   Base Q + tRNA guanine -> H+ + Guanine + tRNA queuine  (cytosol)

276. (S)-2-haloacid halidohydrolase, EC 3.8.1.2, 3.8.1.10
   H2O + (S)-2-Haloacid <-> 2 H+ + Halide + (R)-2-Hydroxyacid  (cytosol)

277. Monocarboxylic acid amide amidohydrolase, EC 3.5.1.4
   H2O + Monocarboxylic acid amide -> NH3 + Carboxylic acid  (cytosol)

278. UDPglucose:poly(glycerol-phosphate) alpha-D-glucosyltransferase, EC 2.4.1.52
   UDP-glucose + (Glycerophosphate)n <-> UDP + alpha-D-Glucosylpoly(glycerol phosphate)  (cytosol)

279. S-(2-Hydroxyacyl)glutathione hydrolase, EC 3.1.2.6
   H2O + S-(2-Hydroxyacyl)glutathione -> GSH + 2-Hydroxy carboxylate  (cytosol)

280. arsenate reductase, EC 1.20.4.1
   2 GSH + 2 H+ + Arsenate <-> H2O + Oxidized glutathione + Arsenite  (cytosol)

281. Aminoacyl-tRNA aminoacylhydrolase, EC 3.1.1.29
   H2O + N-Substituted aminoacyl-tRNA -> H+ + tRNA + N-Substituted amino acid  (cytosol)

282. 2'-Deoxyribonucleoside triphosphate:oxydized-thioredoxin, EC 1.17.4.2
   Ribonucleoside triphosphate + trdrd -> H2O + 2'-Deoxyribonucleoside triphosphate + trdox  (cytosol)

283. rxn06760, EC 3.2.1.18
   H2O + GD1a -> Neu5Ac + GM1  (cytosol)

284. D-Galactosyl-N-acetyl-D-galactosaminyl-(N-acetylneuraminyl)-D-, EC 3.2.1.23
   H2O + GM1 -> Galactose + GM2  (cytosol)

285. rxn06752, EC 3.2.1.18
   H2O + GM2 -> Neu5Ac + GA2  (cytosol)

286. Cyanoglycoside glucohydrolase, EC 3.2.1.21
   H2O + Cyanoglycoside -> D-Glucose + Cyanohydrin  (cytosol)

287. rxn06889, EC 1.1.1.1
   cis-3-Chloro-2-propene-1-ol -> 2 H+ + cis-3-Chloroallyl aldehyde  (cytosol)

288. rubredoxin:superoxide oxidoreductase, EC 1.15.1.2
   2 H+ + O2- + Reduced rubredoxin <-> H2O2 + Oxidized rubredoxin  (cytosol)

289. rxn07056, EC 3.5.1.1, 3.5.1.2, 3.5.1.3, 3.5.1.4, 3.5.1.5, 3.5.1.6, 3.5.1.12, 3.5.1.19, 3.5.1.20, 3.5.1.29, 3.5.1.30, 3.5.1.35, 3.5.1.38, 3.5.1.42, 3.5.1.43, 3.5.1.44
   H2O + Amide -> NH3 + Carboxylic acid  (cytosol)

290. rxn07059, EC 3.5.3.5, 3.5.3.6, 3.5.3.9, 3.5.3.12, 3.5.3.13
   NH3 + Amide -> H2O + H+ + Amidines  (cytosol)

291. 3-oxoacyl-[acyl-carrier-protein] reductase (n-C12:1), EC 1.1.1.100
   NADPH + H+ + 3-oxo-cis-dodec-5-enoyl-[acyl-carrier protein] -> NADP + (R)-3-hydroxy-cis-dodec-5-enoyl-[acyl-carrier protein]  (cytosol)

292. 3-oxoacyl-[acyl-carrier-protein] reductase (n-C14:1), EC 1.1.1.100
   NADPH + H+ + 3-oxo-cis-myristol-7-eoyl-[acyl-carrier protein] -> NADP + (R)-3-hydroxy-cis-myristol-7-eoyl-[acyl-carrier protein]  (cytosol)

293. 3-oxoacyl-[acyl-carrier-protein] reductase (n-C16:1), EC 1.1.1.100
   NADPH + H+ + 3-oxo-cis-palm-9-eoyl-[acyl-carrier protein] -> NADP + (R)-3-hydroxy-cis-palm-9-eoyl-[acyl-carrier protein]  (cytosol)

294. 3-oxoacyl-[acyl-carrier-protein] reductase (n-C18:0), EC 1.1.1.100
   NADPH + H+ + 3-Oxooctadecanoyl-[acyl-carrier protein] -> NADP + R-3-Hydroxyoctadecanoyl-acyl-carrierprotein-  (cytosol)

295. 3-oxoacyl-[acyl-carrier-protein] reductase (n-C18:1), EC 1.1.1.100
   NADPH + H+ + 3-oxo-cis-vacc-11-enoyl-[acyl-carrier protein] -> NADP + (R)-3-hydroxy-cis-vacc-11-enoyl-[acyl-carrier protein]  (cytosol)

296. 3-oxoacyl-[acyl-carrier-protein] reductase (n-C4:0), EC 1.1.1.100
   NADPH + H+ + Acetoacetyl-ACP -> NADP + (R)-3-Hydroxyacyl-[acyl-carrier protein]  (cytosol)

297. Biotin synthase, EC 2.8.1.6
   S-Adenosyl-L-methionine + S + Dethiobiotin -> L-Methionine + H+ + BIOT + 5'-Deoxyadenosine  (cytosol)

298. diacylglycerol kinase (n-C12:0), EC 2.7.1.107
   ATP + 1,2-Diacyl-sn-glycerol didodecanoyl -> ADP + 1,2-didodecanoyl-sn-glycerol 3-phosphate  (cytosol)

299. diacylglycerol kinase (n-C14:0), EC 2.7.1.107
   ATP + 1,2-Diacyl-sn-glycerol ditetradecanoyl -> ADP + 1,2-ditetradecanoyl-sn-glycerol 3-phosphate  (cytosol)

300. diacylglycerol kinase (n-C14:1), EC 2.7.1.107
   ATP + 1,2-Diacyl-sn-glycerol ditetradec-7-enoyl -> ADP + 1,2-ditetradec-7-enoyl-sn-glycerol 3-phosphate  (cytosol)

301. diacylglycerol kinase (n-C16:0), EC 2.7.1.107
   ATP + 1,2-Diacyl-sn-glycerol dihexadecanoyl -> ADP + 1,2-dihexadecanoyl-sn-glycerol 3-phosphate  (cytosol)